ORUFI01G43070 targets (part 7 of 7)
Oryza rufipogon, PlantRegMap

Method: promoter scan with the factor's binding motif, no further support

Genes with the motif in their promoter, continued:
ORUFI10G16400, ORUFI10G16420, ORUFI10G16450, ORUFI10G16460, ORUFI10G16470, ORUFI10G16480, ORUFI10G16490, ORUFI10G16500, ORUFI10G16510, ORUFI10G16550, ORUFI10G16570, ORUFI10G16580, ORUFI10G16590, ORUFI10G16640, ORUFI10G16650, ORUFI10G16660, ORUFI10G16690, ORUFI10G16700, ORUFI10G16710, ORUFI10G16740, ORUFI10G16790, ORUFI10G16820, ORUFI10G16900, ORUFI10G16910, ORUFI10G16920,
ORUFI10G16930, ORUFI10G16980, ORUFI10G16990, ORUFI10G17000, ORUFI10G17060, ORUFI10G17080, ORUFI10G17090, ORUFI10G17100, ORUFI10G17120, ORUFI10G17130, ORUFI10G17140, ORUFI10G17160, ORUFI10G17170, ORUFI10G17180, ORUFI10G17200, ORUFI10G17220, ORUFI10G17240, ORUFI10G17280, ORUFI10G17290, ORUFI10G17300, ORUFI10G17310, ORUFI10G17340, ORUFI10G17350, ORUFI10G17370, ORUFI10G17390,
ORUFI10G17400, ORUFI10G17410, ORUFI10G17420, ORUFI10G17580, ORUFI10G17650, ORUFI10G17670, ORUFI10G17710, ORUFI10G17720, ORUFI10G17740, ORUFI10G17750, ORUFI10G17800, ORUFI10G17810, ORUFI10G17830, ORUFI10G17860, ORUFI10G17880, ORUFI10G17920, ORUFI10G17930, ORUFI10G17950, ORUFI10G17980, ORUFI10G18030, ORUFI10G18190, ORUFI10G18210, ORUFI10G18230, ORUFI10G18240, ORUFI10G18350,
ORUFI10G18380, ORUFI10G18390, ORUFI10G18420, ORUFI10G18440, ORUFI10G18450, ORUFI10G18470, ORUFI10G18490, ORUFI10G18540, ORUFI10G18550, ORUFI10G18580, ORUFI10G18620, ORUFI10G18630, ORUFI10G18660, ORUFI10G18670, ORUFI10G18690, ORUFI10G18700, ORUFI10G18710, ORUFI10G18720, ORUFI10G18770, ORUFI10G18780, ORUFI10G18820, ORUFI10G18830, ORUFI10G18840, ORUFI10G18860, ORUFI10G18870,
ORUFI10G18910, ORUFI10G18940, ORUFI10G18950, ORUFI10G18970, ORUFI10G18990, ORUFI10G19000, ORUFI10G19050, ORUFI10G19070, ORUFI10G19090, ORUFI10G19120, ORUFI10G19150, ORUFI10G19190, ORUFI10G19220, ORUFI10G19250, ORUFI10G19260, ORUFI10G19270, ORUFI10G19300, ORUFI10G19320, ORUFI10G19330, ORUFI10G19390, ORUFI10G19410, ORUFI10G19420, ORUFI10G19460, ORUFI10G19500, ORUFI10G19530,
ORUFI10G19560, ORUFI10G19610, ORUFI10G19620, ORUFI10G19640, ORUFI10G19650, ORUFI10G19660, ORUFI10G19670, ORUFI10G19680, ORUFI10G19720, ORUFI10G19730, ORUFI10G19740, ORUFI10G19790, ORUFI10G19800, ORUFI10G19810, ORUFI10G19820, ORUFI10G19850, ORUFI10G19870, ORUFI10G19960, ORUFI10G19970, ORUFI10G19990, ORUFI10G20030, ORUFI10G20060, ORUFI10G20100, ORUFI10G20110, ORUFI10G20120,
ORUFI10G20150, ORUFI10G20160, ORUFI10G20190, ORUFI10G20210, ORUFI10G20220, ORUFI10G20240, ORUFI10G20290, ORUFI10G20340, ORUFI10G20350, ORUFI10G20430, ORUFI10G20440, ORUFI10G20450, ORUFI10G20480, ORUFI10G20540, ORUFI10G20570, ORUFI10G20580, ORUFI10G20590, ORUFI10G20620, ORUFI10G20640, ORUFI10G20660, ORUFI10G20710, ORUFI10G20840, ORUFI10G20850, ORUFI10G20860, ORUFI10G20870,
ORUFI10G20890, ORUFI10G20940, ORUFI10G20970, ORUFI10G20990, ORUFI10G21020, ORUFI10G21070, ORUFI11G00010, ORUFI11G00050, ORUFI11G00070, ORUFI11G00090, ORUFI11G00100, ORUFI11G00110, ORUFI11G00140, ORUFI11G00150, ORUFI11G00170, ORUFI11G00200, ORUFI11G00220, ORUFI11G00240, ORUFI11G00250, ORUFI11G00260, ORUFI11G00290, ORUFI11G00300, ORUFI11G00320, ORUFI11G00350, ORUFI11G00410,
ORUFI11G00420, ORUFI11G00440, ORUFI11G00450, ORUFI11G00490, ORUFI11G00500, ORUFI11G00560, ORUFI11G00570, ORUFI11G00590, ORUFI11G00620, ORUFI11G00680, ORUFI11G00750, ORUFI11G00770, ORUFI11G00800, ORUFI11G00880, ORUFI11G00900, ORUFI11G01040, ORUFI11G01120, ORUFI11G01130, ORUFI11G01170, ORUFI11G01180, ORUFI11G01210, ORUFI11G01220, ORUFI11G01230, ORUFI11G01250, ORUFI11G01290,
ORUFI11G01300, ORUFI11G01370, ORUFI11G01420, ORUFI11G01530, ORUFI11G01540, ORUFI11G01550, ORUFI11G01570, ORUFI11G01590, ORUFI11G01660, ORUFI11G01700, ORUFI11G01730, ORUFI11G01770, ORUFI11G01790, ORUFI11G01960, ORUFI11G01980, ORUFI11G02000, ORUFI11G02010, ORUFI11G02090, ORUFI11G02110, ORUFI11G02160, ORUFI11G02190, ORUFI11G02210, ORUFI11G02220, ORUFI11G02240, ORUFI11G02260,
ORUFI11G02330, ORUFI11G02340, ORUFI11G02380, ORUFI11G02430, ORUFI11G02440, ORUFI11G02540, ORUFI11G02550, ORUFI11G02620, ORUFI11G02640, ORUFI11G02670, ORUFI11G02690, ORUFI11G02750, ORUFI11G02760, ORUFI11G02790, ORUFI11G02810, ORUFI11G02820, ORUFI11G02830, ORUFI11G02890, ORUFI11G02900, ORUFI11G02920, ORUFI11G02960, ORUFI11G02980, ORUFI11G02990, ORUFI11G03010, ORUFI11G03030,
ORUFI11G03040, ORUFI11G03060, ORUFI11G03070, ORUFI11G03080, ORUFI11G03110, ORUFI11G03120, ORUFI11G03130, ORUFI11G03150, ORUFI11G03160, ORUFI11G03170, ORUFI11G03180, ORUFI11G03190, ORUFI11G03210, ORUFI11G03220, ORUFI11G03260, ORUFI11G03270, ORUFI11G03310, ORUFI11G03400, ORUFI11G03430, ORUFI11G03440, ORUFI11G03470, ORUFI11G03520, ORUFI11G03530, ORUFI11G03550, ORUFI11G03560,
ORUFI11G03620, ORUFI11G03630, ORUFI11G03640, ORUFI11G03650, ORUFI11G03700, ORUFI11G03710, ORUFI11G03720, ORUFI11G03740, ORUFI11G03750, ORUFI11G03760, ORUFI11G03770, ORUFI11G03780, ORUFI11G03820, ORUFI11G03840, ORUFI11G03870, ORUFI11G03880, ORUFI11G03900, ORUFI11G03930, ORUFI11G03940, ORUFI11G03950, ORUFI11G03970, ORUFI11G03990, ORUFI11G04000, ORUFI11G04020, ORUFI11G04080,
ORUFI11G04110, ORUFI11G04120, ORUFI11G04130, ORUFI11G04150, ORUFI11G04200, ORUFI11G04210, ORUFI11G04230, ORUFI11G04250, ORUFI11G04310, ORUFI11G04370, ORUFI11G04390, ORUFI11G04410, ORUFI11G04520, ORUFI11G04540, ORUFI11G04550, ORUFI11G04580, ORUFI11G04610, ORUFI11G04640, ORUFI11G04650, ORUFI11G04660, ORUFI11G04670, ORUFI11G04680, ORUFI11G04710, ORUFI11G04740, ORUFI11G04750,
ORUFI11G04760, ORUFI11G04770, ORUFI11G04800, ORUFI11G04840, ORUFI11G04870, ORUFI11G04920, ORUFI11G04950, ORUFI11G04990, ORUFI11G05010, ORUFI11G05070, ORUFI11G05100, ORUFI11G05120, ORUFI11G05130, ORUFI11G05190, ORUFI11G05200, ORUFI11G05240, ORUFI11G05250, ORUFI11G05260, ORUFI11G05270, ORUFI11G05320, ORUFI11G05330, ORUFI11G05340, ORUFI11G05360, ORUFI11G05370, ORUFI11G05410,
ORUFI11G05430, ORUFI11G05490, ORUFI11G05500, ORUFI11G05510, ORUFI11G05540, ORUFI11G05560, ORUFI11G05570, ORUFI11G05600, ORUFI11G05610, ORUFI11G05620, ORUFI11G05670, ORUFI11G05710, ORUFI11G05730, ORUFI11G05750, ORUFI11G05760, ORUFI11G05790, ORUFI11G05820, ORUFI11G05850, ORUFI11G05860, ORUFI11G05870, ORUFI11G05880, ORUFI11G05900, ORUFI11G05910, ORUFI11G05970, ORUFI11G06000,
ORUFI11G06030, ORUFI11G06050, ORUFI11G06070, ORUFI11G06110, ORUFI11G06170, ORUFI11G06180, ORUFI11G06200, ORUFI11G06220, ORUFI11G06260, ORUFI11G06270, ORUFI11G06400, ORUFI11G06420, ORUFI11G06470, ORUFI11G06480, ORUFI11G06490, ORUFI11G06560, ORUFI11G06610, ORUFI11G06630, ORUFI11G06660, ORUFI11G06680, ORUFI11G06690, ORUFI11G06780, ORUFI11G06790, ORUFI11G06810, ORUFI11G06820,
ORUFI11G06830, ORUFI11G06850, ORUFI11G06860, ORUFI11G06900, ORUFI11G06930, ORUFI11G06940, ORUFI11G06950, ORUFI11G06990, ORUFI11G07000, ORUFI11G07010, ORUFI11G07060, ORUFI11G07170, ORUFI11G07220, ORUFI11G07260, ORUFI11G07290, ORUFI11G07360, ORUFI11G07400, ORUFI11G07410, ORUFI11G07430, ORUFI11G07440, ORUFI11G07460, ORUFI11G07540, ORUFI11G07590, ORUFI11G07740, ORUFI11G07800,
ORUFI11G07840, ORUFI11G07880, ORUFI11G07900, ORUFI11G07920, ORUFI11G07950, ORUFI11G07960, ORUFI11G07970, ORUFI11G07980, ORUFI11G07990, ORUFI11G08020, ORUFI11G08030, ORUFI11G08050, ORUFI11G08170, ORUFI11G08180, ORUFI11G08210, ORUFI11G08240, ORUFI11G08250, ORUFI11G08320, ORUFI11G08340, ORUFI11G08350, ORUFI11G08380, ORUFI11G08390, ORUFI11G08440, ORUFI11G08450, ORUFI11G08460,
ORUFI11G08510, ORUFI11G08560, ORUFI11G08580, ORUFI11G08620, ORUFI11G08630, ORUFI11G08650, ORUFI11G08670, ORUFI11G08690, ORUFI11G08700, ORUFI11G08740, ORUFI11G08750, ORUFI11G08780, ORUFI11G08860, ORUFI11G08870, ORUFI11G08900, ORUFI11G08910, ORUFI11G08930, ORUFI11G08940, ORUFI11G08960, ORUFI11G08980, ORUFI11G09000, ORUFI11G09010, ORUFI11G09020, ORUFI11G09030, ORUFI11G09040,
ORUFI11G09050, ORUFI11G09060, ORUFI11G09070, ORUFI11G09090, ORUFI11G09140, ORUFI11G09190, ORUFI11G09230, ORUFI11G09280, ORUFI11G09330, ORUFI11G09340, ORUFI11G09360, ORUFI11G09390, ORUFI11G09420, ORUFI11G09480, ORUFI11G09520, ORUFI11G09530, ORUFI11G09550, ORUFI11G09570, ORUFI11G09580, ORUFI11G09590, ORUFI11G09600, ORUFI11G09620, ORUFI11G09630, ORUFI11G09640, ORUFI11G09650,
ORUFI11G09670, ORUFI11G09720, ORUFI11G09770, ORUFI11G09820, ORUFI11G09830, ORUFI11G09880, ORUFI11G09890, ORUFI11G09900, ORUFI11G09930, ORUFI11G09940, ORUFI11G10060, ORUFI11G10100, ORUFI11G10110, ORUFI11G10120, ORUFI11G10130, ORUFI11G10260, ORUFI11G10290, ORUFI11G10390, ORUFI11G10410, ORUFI11G10420, ORUFI11G10450, ORUFI11G10570, ORUFI11G10640, ORUFI11G10660, ORUFI11G10680,
ORUFI11G10700, ORUFI11G10740, ORUFI11G10760, ORUFI11G10860, ORUFI11G10870, ORUFI11G10880, ORUFI11G10930, ORUFI11G10950, ORUFI11G11050, ORUFI11G11090, ORUFI11G11160, ORUFI11G11200, ORUFI11G11210, ORUFI11G11230, ORUFI11G11250, ORUFI11G11380, ORUFI11G11390, ORUFI11G11410, ORUFI11G11490, ORUFI11G11580, ORUFI11G11590, ORUFI11G11640, ORUFI11G11650, ORUFI11G11690, ORUFI11G11720,
ORUFI11G11750, ORUFI11G11790, ORUFI11G11840, ORUFI11G12060, ORUFI11G12100, ORUFI11G12140, ORUFI11G12160, ORUFI11G12200, ORUFI11G12250, ORUFI11G12270, ORUFI11G12290, ORUFI11G12310, ORUFI11G12330, ORUFI11G12340, ORUFI11G12380, ORUFI11G12420, ORUFI11G12460, ORUFI11G12470, ORUFI11G12570, ORUFI11G12600, ORUFI11G12610, ORUFI11G12650, ORUFI11G12760, ORUFI11G12790, ORUFI11G12840,
ORUFI11G12850, ORUFI11G12980, ORUFI11G12990, ORUFI11G13040, ORUFI11G13050, ORUFI11G13070, ORUFI11G13080, ORUFI11G13090, ORUFI11G13280, ORUFI11G13300, ORUFI11G13340, ORUFI11G13360, ORUFI11G13370, ORUFI11G13420, ORUFI11G13430, ORUFI11G13450, ORUFI11G13520, ORUFI11G13530, ORUFI11G13570, ORUFI11G13720, ORUFI11G13740, ORUFI11G13770, ORUFI11G13840, ORUFI11G13900, ORUFI11G13940,
ORUFI11G13960, ORUFI11G14030, ORUFI11G14060, ORUFI11G14070, ORUFI11G14090, ORUFI11G14130, ORUFI11G14220, ORUFI11G14230, ORUFI11G14260, ORUFI11G14280, ORUFI11G14350, ORUFI11G14380, ORUFI11G14410, ORUFI11G14420, ORUFI11G14450, ORUFI11G14460, ORUFI11G14470, ORUFI11G14480, ORUFI11G14490, ORUFI11G14500, ORUFI11G14510, ORUFI11G14520, ORUFI11G14560, ORUFI11G14580, ORUFI11G14600,
ORUFI11G14640, ORUFI11G14650, ORUFI11G14660, ORUFI11G14690, ORUFI11G14700, ORUFI11G14720, ORUFI11G14740, ORUFI11G14780, ORUFI11G14810, ORUFI11G14970, ORUFI11G15100, ORUFI11G15110, ORUFI11G15120, ORUFI11G15160, ORUFI11G15240, ORUFI11G15260, ORUFI11G15270, ORUFI11G15350, ORUFI11G15440, ORUFI11G15450, ORUFI11G15490, ORUFI11G15500, ORUFI11G15520, ORUFI11G15540, ORUFI11G15620,
ORUFI11G15740, ORUFI11G15760, ORUFI11G15800, ORUFI11G15810, ORUFI11G15820, ORUFI11G15830, ORUFI11G15860, ORUFI11G15890, ORUFI11G15920, ORUFI11G15980, ORUFI11G16020, ORUFI11G16030, ORUFI11G16090, ORUFI11G16100, ORUFI11G16110, ORUFI11G16190, ORUFI11G16220, ORUFI11G16230, ORUFI11G16260, ORUFI11G16270, ORUFI11G16280, ORUFI11G16310, ORUFI11G16360, ORUFI11G16390, ORUFI11G16400,
ORUFI11G16440, ORUFI11G16460, ORUFI11G16520, ORUFI11G16530, ORUFI11G16560, ORUFI11G16570, ORUFI11G16590, ORUFI11G16610, ORUFI11G16650, ORUFI11G16690, ORUFI11G16700, ORUFI11G16710, ORUFI11G16720, ORUFI11G16770, ORUFI11G16820, ORUFI11G16840, ORUFI11G16850, ORUFI11G16910, ORUFI11G16940, ORUFI11G16960, ORUFI11G16970, ORUFI11G17000, ORUFI11G17020, ORUFI11G17040, ORUFI11G17060,
ORUFI11G17070, ORUFI11G17080, ORUFI11G17090, ORUFI11G17100, ORUFI11G17110, ORUFI11G17130, ORUFI11G17140, ORUFI11G17170, ORUFI11G17240, ORUFI11G17290, ORUFI11G17300, ORUFI11G17350, ORUFI11G17370, ORUFI11G17390, ORUFI11G17400, ORUFI11G17430, ORUFI11G17450, ORUFI11G17500, ORUFI11G17530, ORUFI11G17570, ORUFI11G17590, ORUFI11G17610, ORUFI11G17620, ORUFI11G17630, ORUFI11G17680,
ORUFI11G17690, ORUFI11G17720, ORUFI11G17730, ORUFI11G17760, ORUFI11G17770, ORUFI11G17800, ORUFI11G17850, ORUFI11G17880, ORUFI11G17890, ORUFI11G17900, ORUFI11G17910, ORUFI11G17930, ORUFI11G17950, ORUFI11G17980, ORUFI11G18010, ORUFI11G18030, ORUFI11G18040, ORUFI11G18080, ORUFI11G18100, ORUFI11G18120, ORUFI11G18140, ORUFI11G18150, ORUFI11G18160, ORUFI11G18260, ORUFI11G18280,
ORUFI11G18300, ORUFI11G18310, ORUFI11G18320, ORUFI11G18340, ORUFI11G18370, ORUFI11G18400, ORUFI11G18430, ORUFI11G18440, ORUFI11G18480, ORUFI11G18510, ORUFI11G18520, ORUFI11G18540, ORUFI11G18580, ORUFI11G18600, ORUFI11G18640, ORUFI11G18660, ORUFI11G18670, ORUFI11G18680, ORUFI11G18700, ORUFI11G18710, ORUFI11G18770, ORUFI11G18780, ORUFI11G18810, ORUFI11G18820, ORUFI11G18860,
ORUFI11G18900, ORUFI11G18920, ORUFI11G18930, ORUFI11G18990, ORUFI11G19000, ORUFI11G19010, ORUFI11G19040, ORUFI11G19100, ORUFI11G19150, ORUFI11G19210, ORUFI11G19240, ORUFI11G19250, ORUFI11G19300, ORUFI11G19350, ORUFI11G19360, ORUFI11G19370, ORUFI11G19410, ORUFI11G19440, ORUFI11G19450, ORUFI11G19470, ORUFI11G19550, ORUFI11G19560, ORUFI11G19570, ORUFI11G19600, ORUFI11G19610,
ORUFI11G19710, ORUFI11G19720, ORUFI11G19740, ORUFI11G19760, ORUFI11G19830, ORUFI11G19840, ORUFI11G19880, ORUFI11G19890, ORUFI11G19900, ORUFI11G19920, ORUFI11G19940, ORUFI11G19960, ORUFI11G19970, ORUFI11G20040, ORUFI11G20090, ORUFI11G20110, ORUFI11G20120, ORUFI11G20180, ORUFI11G20230, ORUFI11G20250, ORUFI11G20270, ORUFI11G20280, ORUFI11G20290, ORUFI11G20320, ORUFI11G20330,
ORUFI11G20350, ORUFI11G20390, ORUFI11G20450, ORUFI11G20460, ORUFI11G20500, ORUFI11G20550, ORUFI11G20590, ORUFI11G20600, ORUFI11G20660, ORUFI11G20730, ORUFI11G20750, ORUFI11G20770, ORUFI11G20780, ORUFI11G20880, ORUFI11G20920, ORUFI11G20950, ORUFI11G20980, ORUFI11G20990, ORUFI11G21000, ORUFI11G21020, ORUFI11G21030, ORUFI11G21070, ORUFI11G21120, ORUFI11G21160, ORUFI11G21170,
ORUFI11G21190, ORUFI11G21210, ORUFI11G21220, ORUFI11G21230, ORUFI11G21280, ORUFI11G21300, ORUFI11G21370, ORUFI11G21420, ORUFI11G21430, ORUFI11G21480, ORUFI11G21490, ORUFI11G21500, ORUFI11G21520, ORUFI11G21540, ORUFI11G21550, ORUFI11G21560, ORUFI11G21570, ORUFI11G21580, ORUFI11G21620, ORUFI11G21630, ORUFI11G21640, ORUFI11G21660, ORUFI11G21680, ORUFI11G21740, ORUFI11G21760,
ORUFI11G21800, ORUFI11G21930, ORUFI11G21970, ORUFI11G21980, ORUFI11G22050, ORUFI11G22080, ORUFI11G22090, ORUFI11G22100, ORUFI11G22110, ORUFI11G22170, ORUFI11G22240, ORUFI11G22250, ORUFI11G22280, ORUFI11G22290, ORUFI11G22300, ORUFI11G22310, ORUFI11G22340, ORUFI11G22350, ORUFI11G22420, ORUFI11G22430, ORUFI11G22450, ORUFI11G22520, ORUFI11G22530, ORUFI11G22540, ORUFI11G22550,
ORUFI11G22570, ORUFI11G22590, ORUFI11G22600, ORUFI11G22650, ORUFI11G22700, ORUFI11G22730, ORUFI11G22780, ORUFI11G22790, ORUFI11G22800, ORUFI11G22810, ORUFI11G22820, ORUFI11G22860, ORUFI11G22900, ORUFI11G22910, ORUFI11G22930, ORUFI11G22940, ORUFI11G22960, ORUFI11G23050, ORUFI11G23070, ORUFI11G23130, ORUFI11G23150, ORUFI11G23170, ORUFI11G23180, ORUFI11G23190, ORUFI11G23200,
ORUFI11G23310, ORUFI11G23350, ORUFI11G23370, ORUFI11G23450, ORUFI11G23500, ORUFI11G23530, ORUFI11G23540, ORUFI11G23570, ORUFI11G23580, ORUFI11G23590, ORUFI11G23630, ORUFI11G23670, ORUFI11G23680, ORUFI11G23690, ORUFI11G23730, ORUFI11G23870, ORUFI11G23900, ORUFI11G23910, ORUFI11G23920, ORUFI11G23930, ORUFI11G23970, ORUFI11G23980, ORUFI11G23990, ORUFI11G24030, ORUFI11G24040,
ORUFI11G24050, ORUFI11G24080, ORUFI11G24150, ORUFI11G24200, ORUFI11G24220, ORUFI11G24290, ORUFI11G24340, ORUFI11G24350, ORUFI11G24360, ORUFI11G24380, ORUFI11G24400, ORUFI11G24450, ORUFI11G24460, ORUFI11G24540, ORUFI11G24550, ORUFI11G24560, ORUFI11G24580, ORUFI11G24600, ORUFI11G24630, ORUFI11G24730, ORUFI11G24830, ORUFI11G24850, ORUFI11G24860, ORUFI11G24970, ORUFI11G25030,
ORUFI11G25080, ORUFI11G25110, ORUFI11G25160, ORUFI11G25220, ORUFI11G25230, ORUFI11G25250, ORUFI11G25270, ORUFI11G25360, ORUFI11G25370, ORUFI11G25430, ORUFI11G25440, ORUFI11G25480, ORUFI11G25500, ORUFI11G25510, ORUFI11G25530, ORUFI11G25560, ORUFI11G25630, ORUFI11G25710, ORUFI11G25730, ORUFI11G25740, ORUFI11G25760, ORUFI12G00030, ORUFI12G00050, ORUFI12G00160, ORUFI12G00190,
ORUFI12G00200, ORUFI12G00210, ORUFI12G00220, ORUFI12G00250, ORUFI12G00310, ORUFI12G00320, ORUFI12G00340, ORUFI12G00380, ORUFI12G00450, ORUFI12G00490, ORUFI12G00500, ORUFI12G00510, ORUFI12G00560, ORUFI12G00570, ORUFI12G00580, ORUFI12G00680, ORUFI12G00710, ORUFI12G00720, ORUFI12G00730, ORUFI12G00760, ORUFI12G00800, ORUFI12G00870, ORUFI12G00880, ORUFI12G00890, ORUFI12G00910,
ORUFI12G00920, ORUFI12G00940, ORUFI12G01010, ORUFI12G01120, ORUFI12G01170, ORUFI12G01220, ORUFI12G01230, ORUFI12G01270, ORUFI12G01310, ORUFI12G01320, ORUFI12G01330, ORUFI12G01360, ORUFI12G01380, ORUFI12G01390, ORUFI12G01490, ORUFI12G01530, ORUFI12G01610, ORUFI12G01620, ORUFI12G01630, ORUFI12G01680, ORUFI12G01690, ORUFI12G01700, ORUFI12G01710, ORUFI12G01740, ORUFI12G01760,
ORUFI12G01800, ORUFI12G01830, ORUFI12G01880, ORUFI12G01960, ORUFI12G02010, ORUFI12G02060, ORUFI12G02090, ORUFI12G02100, ORUFI12G02160, ORUFI12G02230, ORUFI12G02280, ORUFI12G02330, ORUFI12G02340, ORUFI12G02350, ORUFI12G02370, ORUFI12G02380, ORUFI12G02410, ORUFI12G02440, ORUFI12G02460, ORUFI12G02490, ORUFI12G02520, ORUFI12G02580, ORUFI12G02670, ORUFI12G02700, ORUFI12G02730,
ORUFI12G02740, ORUFI12G02750, ORUFI12G02780, ORUFI12G02790, ORUFI12G02820, ORUFI12G02900, ORUFI12G02960, ORUFI12G02980, ORUFI12G03020, ORUFI12G03060, ORUFI12G03100, ORUFI12G03120, ORUFI12G03130, ORUFI12G03140, ORUFI12G03150, ORUFI12G03200, ORUFI12G03210, ORUFI12G03250, ORUFI12G03260, ORUFI12G03270, ORUFI12G03290, ORUFI12G03300, ORUFI12G03310, ORUFI12G03330, ORUFI12G03340,
ORUFI12G03370, ORUFI12G03380, ORUFI12G03390, ORUFI12G03420, ORUFI12G03440, ORUFI12G03450, ORUFI12G03460, ORUFI12G03470, ORUFI12G03490, ORUFI12G03510, ORUFI12G03530, ORUFI12G03550, ORUFI12G03620, ORUFI12G03630, ORUFI12G03670, ORUFI12G03680, ORUFI12G03720, ORUFI12G03750, ORUFI12G03760, ORUFI12G03790, ORUFI12G03810, ORUFI12G03820, ORUFI12G03830, ORUFI12G03850, ORUFI12G03880,
ORUFI12G03890, ORUFI12G03900, ORUFI12G03920, ORUFI12G03930, ORUFI12G03990, ORUFI12G04000, ORUFI12G04040, ORUFI12G04090, ORUFI12G04110, ORUFI12G04120, ORUFI12G04140, ORUFI12G04160, ORUFI12G04180, ORUFI12G04210, ORUFI12G04230, ORUFI12G04240, ORUFI12G04260, ORUFI12G04270, ORUFI12G04280, ORUFI12G04330, ORUFI12G04350, ORUFI12G04370, ORUFI12G04410, ORUFI12G04420, ORUFI12G04450,
ORUFI12G04470, ORUFI12G04490, ORUFI12G04510, ORUFI12G04520, ORUFI12G04530, ORUFI12G04560, ORUFI12G04610, ORUFI12G04690, ORUFI12G04710, ORUFI12G04720, ORUFI12G04730, ORUFI12G04760, ORUFI12G04810, ORUFI12G04820, ORUFI12G04870, ORUFI12G04920, ORUFI12G04940, ORUFI12G04950, ORUFI12G04960, ORUFI12G04980, ORUFI12G04990, ORUFI12G05000, ORUFI12G05010, ORUFI12G05040, ORUFI12G05060,
ORUFI12G05070, ORUFI12G05110, ORUFI12G05120, ORUFI12G05130, ORUFI12G05140, ORUFI12G05160, ORUFI12G05200, ORUFI12G05240, ORUFI12G05300, ORUFI12G05310, ORUFI12G05320, ORUFI12G05330, ORUFI12G05350, ORUFI12G05360, ORUFI12G05380, ORUFI12G05390, ORUFI12G05450, ORUFI12G05490, ORUFI12G05520, ORUFI12G05530, ORUFI12G05540, ORUFI12G05550, ORUFI12G05560, ORUFI12G05590, ORUFI12G05600,
ORUFI12G05610, ORUFI12G05620, ORUFI12G05630, ORUFI12G05640, ORUFI12G05650, ORUFI12G05680, ORUFI12G05690, ORUFI12G05700, ORUFI12G05720, ORUFI12G05810, ORUFI12G05820, ORUFI12G05870, ORUFI12G05880, ORUFI12G05890, ORUFI12G05920, ORUFI12G05930, ORUFI12G05950, ORUFI12G05980, ORUFI12G05990, ORUFI12G06010, ORUFI12G06040, ORUFI12G06050, ORUFI12G06060, ORUFI12G06120, ORUFI12G06170,
ORUFI12G06180, ORUFI12G06280, ORUFI12G06290, ORUFI12G06310, ORUFI12G06330, ORUFI12G06390, ORUFI12G06470, ORUFI12G06590, ORUFI12G06600, ORUFI12G06620, ORUFI12G06640, ORUFI12G06700, ORUFI12G06780, ORUFI12G06800, ORUFI12G06830, ORUFI12G06890, ORUFI12G06920, ORUFI12G06950, ORUFI12G06960, ORUFI12G06970, ORUFI12G07010, ORUFI12G07040, ORUFI12G07060, ORUFI12G07090, ORUFI12G07100,
ORUFI12G07140, ORUFI12G07160, ORUFI12G07170, ORUFI12G07240, ORUFI12G07250, ORUFI12G07310, ORUFI12G07360, ORUFI12G07370, ORUFI12G07420, ORUFI12G07430, ORUFI12G07440, ORUFI12G07460, ORUFI12G07470, ORUFI12G07540, ORUFI12G07550, ORUFI12G07570, ORUFI12G07580, ORUFI12G07610, ORUFI12G07680, ORUFI12G07730, ORUFI12G07760, ORUFI12G07780, ORUFI12G07830, ORUFI12G07920, ORUFI12G07930,
ORUFI12G07970, ORUFI12G07990, ORUFI12G08000, ORUFI12G08020, ORUFI12G08050, ORUFI12G08060, ORUFI12G08070, ORUFI12G08180, ORUFI12G08200, ORUFI12G08260, ORUFI12G08400, ORUFI12G08420, ORUFI12G08560, ORUFI12G08610, ORUFI12G08620, ORUFI12G08660, ORUFI12G08690, ORUFI12G08710, ORUFI12G08720, ORUFI12G08750, ORUFI12G08770, ORUFI12G08790, ORUFI12G08810, ORUFI12G08820, ORUFI12G08890,
ORUFI12G08930, ORUFI12G08960, ORUFI12G09060, ORUFI12G09110, ORUFI12G09130, ORUFI12G09140, ORUFI12G09160, ORUFI12G09170, ORUFI12G09290, ORUFI12G09300, ORUFI12G09350, ORUFI12G09450, ORUFI12G09470, ORUFI12G09480, ORUFI12G09490, ORUFI12G09500, ORUFI12G09510, ORUFI12G09540, ORUFI12G09550, ORUFI12G09560, ORUFI12G09580, ORUFI12G09650, ORUFI12G09700, ORUFI12G09730, ORUFI12G09740,
ORUFI12G09790, ORUFI12G09820, ORUFI12G09830, ORUFI12G09850, ORUFI12G09940, ORUFI12G09980, ORUFI12G10040, ORUFI12G10100, ORUFI12G10220, ORUFI12G10240, ORUFI12G10250, ORUFI12G10280, ORUFI12G10310, ORUFI12G10350, ORUFI12G10390, ORUFI12G10420, ORUFI12G10460, ORUFI12G10490, ORUFI12G10510, ORUFI12G10520, ORUFI12G10550, ORUFI12G10560, ORUFI12G10570, ORUFI12G10590, ORUFI12G10700,
ORUFI12G10730, ORUFI12G10750, ORUFI12G10760, ORUFI12G10810, ORUFI12G10840, ORUFI12G10850, ORUFI12G10870, ORUFI12G10930, ORUFI12G10970, ORUFI12G11040, ORUFI12G11060, ORUFI12G11110, ORUFI12G11170, ORUFI12G11200, ORUFI12G11250, ORUFI12G11270, ORUFI12G11350, ORUFI12G11380, ORUFI12G11390, ORUFI12G11430, ORUFI12G11490, ORUFI12G11520, ORUFI12G11550, ORUFI12G11580, ORUFI12G11620,
ORUFI12G11670, ORUFI12G11740, ORUFI12G11750, ORUFI12G11770, ORUFI12G11790, ORUFI12G11800, ORUFI12G11870, ORUFI12G11900, ORUFI12G11910, ORUFI12G11950, ORUFI12G11990, ORUFI12G12020, ORUFI12G12040, ORUFI12G12050, ORUFI12G12080, ORUFI12G12120, ORUFI12G12150, ORUFI12G12230, ORUFI12G12260, ORUFI12G12280, ORUFI12G12290, ORUFI12G12320, ORUFI12G12330, ORUFI12G12340, ORUFI12G12350,
ORUFI12G12360, ORUFI12G12540, ORUFI12G12560, ORUFI12G12570, ORUFI12G12620, ORUFI12G12630, ORUFI12G12640, ORUFI12G12660, ORUFI12G12670, ORUFI12G12700, ORUFI12G12800, ORUFI12G12830, ORUFI12G12860, ORUFI12G12870, ORUFI12G12890, ORUFI12G12970, ORUFI12G12990, ORUFI12G13010, ORUFI12G13060, ORUFI12G13080, ORUFI12G13120, ORUFI12G13130, ORUFI12G13200, ORUFI12G13210, ORUFI12G13220,
ORUFI12G13310, ORUFI12G13320, ORUFI12G13350, ORUFI12G13390, ORUFI12G13400, ORUFI12G13410, ORUFI12G13440, ORUFI12G13480, ORUFI12G13520, ORUFI12G13550, ORUFI12G13570, ORUFI12G13580, ORUFI12G13590, ORUFI12G13620, ORUFI12G13630, ORUFI12G13650, ORUFI12G13670, ORUFI12G13680, ORUFI12G13780, ORUFI12G13800, ORUFI12G13820, ORUFI12G13830, ORUFI12G13840, ORUFI12G13860, ORUFI12G13880,
ORUFI12G13940, ORUFI12G13970, ORUFI12G14000, ORUFI12G14010, ORUFI12G14030, ORUFI12G14080, ORUFI12G14100, ORUFI12G14140, ORUFI12G14150, ORUFI12G14180, ORUFI12G14190, ORUFI12G14200, ORUFI12G14230, ORUFI12G14250, ORUFI12G14260, ORUFI12G14290, ORUFI12G14330, ORUFI12G14340, ORUFI12G14360, ORUFI12G14380, ORUFI12G14390, ORUFI12G14400, ORUFI12G14420, ORUFI12G14440, ORUFI12G14450,
ORUFI12G14480, ORUFI12G14490, ORUFI12G14510, ORUFI12G14520, ORUFI12G14530, ORUFI12G14550, ORUFI12G14560, ORUFI12G14570, ORUFI12G14630, ORUFI12G14640, ORUFI12G14660, ORUFI12G14690, ORUFI12G14700, ORUFI12G14710, ORUFI12G14720, ORUFI12G14730, ORUFI12G14760, ORUFI12G14780, ORUFI12G14800, ORUFI12G14850, ORUFI12G14860, ORUFI12G14880, ORUFI12G14950, ORUFI12G14960, ORUFI12G14970,
ORUFI12G14980, ORUFI12G15000, ORUFI12G15020, ORUFI12G15030, ORUFI12G15050, ORUFI12G15060, ORUFI12G15150, ORUFI12G15210, ORUFI12G15220, ORUFI12G15270, ORUFI12G15280, ORUFI12G15290, ORUFI12G15330, ORUFI12G15550, ORUFI12G15560, ORUFI12G15630, ORUFI12G15670, ORUFI12G15690, ORUFI12G15730, ORUFI12G15740, ORUFI12G15770, ORUFI12G15790, ORUFI12G15800, ORUFI12G15820, ORUFI12G15850,
ORUFI12G15910, ORUFI12G15920, ORUFI12G15930, ORUFI12G15940, ORUFI12G15950, ORUFI12G15960, ORUFI12G15970, ORUFI12G15990, ORUFI12G16080, ORUFI12G16120, ORUFI12G16130, ORUFI12G16140, ORUFI12G16150, ORUFI12G16180, ORUFI12G16190, ORUFI12G16270, ORUFI12G16340, ORUFI12G16350, ORUFI12G16370, ORUFI12G16400, ORUFI12G16410, ORUFI12G16420, ORUFI12G16470, ORUFI12G16480, ORUFI12G16500,
ORUFI12G16510, ORUFI12G16560, ORUFI12G16570, ORUFI12G16610, ORUFI12G16620, ORUFI12G16630, ORUFI12G16680, ORUFI12G16730, ORUFI12G16740, ORUFI12G16760, ORUFI12G16820, ORUFI12G16830, ORUFI12G16870, ORUFI12G16930, ORUFI12G16970, ORUFI12G16980, ORUFI12G17000, ORUFI12G17040, ORUFI12G17050, ORUFI12G17060, ORUFI12G17070, ORUFI12G17130, ORUFI12G17150, ORUFI12G17170, ORUFI12G17220,
ORUFI12G17240, ORUFI12G17250, ORUFI12G17260, ORUFI12G17270, ORUFI12G17280, ORUFI12G17290, ORUFI12G17300, ORUFI12G17310, ORUFI12G17360, ORUFI12G17370, ORUFI12G17400, ORUFI12G17460, ORUFI12G17480, ORUFI12G17500, ORUFI12G17520, ORUFI12G17540, ORUFI12G17580, ORUFI12G17590, ORUFI12G17650, ORUFI12G17680, ORUFI12G17690, ORUFI12G17700, ORUFI12G17750, ORUFI12G17760, ORUFI12G17800,
ORUFI12G17810, ORUFI12G17830, ORUFI12G17840, ORUFI12G17850, ORUFI12G17870, ORUFI12G17890, ORUFI12G17900, ORUFI12G17910, ORUFI12G17920, ORUFI12G17940, ORUFI12G17970, ORUFI12G18020, ORUFI12G18040, ORUFI12G18060, ORUFI12G18070, ORUFI12G18080, ORUFI12G18090, ORUFI12G18120, ORUFI12G18130, ORUFI12G18140, ORUFI12G18220, ORUFI12G18250, ORUFI12G18260, ORUFI12G18330, ORUFI12G18370,
ORUFI12G18390, ORUFI12G18420, ORUFI12G18430, ORUFI12G18440, ORUFI12G18450, ORUFI12G18480, ORUFI12G18490, ORUFI12G18540, ORUFI12G18550, ORUFI12G18560, ORUFI12G18580, ORUFI12G18600, ORUFI12G18610, ORUFI12G18640, ORUFI12G18660, ORUFI12G18680, ORUFI12G18690, ORUFI12G18730, ORUFI12G18760, ORUFI12G18810, ORUFI12G18820, ORUFI12G18830, ORUFI12G18850, ORUFI12G18860, ORUFI12G18900,
ORUFI12G18920, ORUFI12G18950, ORUFI12G18970, ORUFI12G19010, ORUFI12G19020, ORUFI12G19050, ORUFI12G19080, ORUFI12G19110, ORUFI12G19130, ORUFI12G19160, ORUFI12G19180, ORUFI12G19230, ORUFI12G19240, ORUFI12G19260, ORUFI12G19270, ORUFI12G19290, ORUFI12G19300, ORUFI12G19310, ORUFI12G19340, ORUFI12G19350, ORUFI12G19360, ORUFI12G19370, ORUFI12G19390, ORUFI12G19420, ORUFI12G19430,
ORUFI12G19450, ORUFI12G19460, ORUFI12G19480, ORUFI12G19510, ORUFI12G19550, ORUFI12G19570, ORUFI12G19600, ORUFI12G19630, ORUFI12G19650, ORUFI12G19660, ORUFI12G19690, ORUFI12G19700, ORUFI12G19720, ORUFI12G19730, ORUFI12G19740, ORUFI12G19790, ORUFI12G19800, ORUFI12G19810, ORUFI12G19830, ORUFI12G19850, ORUFI12G19880, ORUFI12G19900, ORUFI12G19910, ORUFI12G19920, ORUFI12G19930,
ORUFI12G19940, ORUFI12G19950, ORUFI12G19960, ORUFI12G19980, ORUFI12G19990, ORUFI12G20000, ORUFI12G20020, ORUFI12G20050, ORUFI12G20060, ORUFI12G20070, ORUFI12G20080, ORUFI12G20120, ORUFI12G20130, ORUFI12G20140, ORUFI12G20150, ORUFI12G20220, ORUFI12G20240, ORUFI12G20250, ORUFI12G20260, ORUFI12G20280, ORUFI12G20290, ORUFI12G20310, ORUFI12G20320, ORUFI12G20330, ORUFI12G20350,
ORUFI12G20360, ORUFI12G20420, ORUFI12G20450, ORUFI12G20460, ORUFI12G20480, ORUFI12G20490, ORUFI12G20530, ORUFI12G20550, ORUFI12G20560, ORUFI12G20570, ORUFI12G20580, ORUFI12G20590, ORUFI12G20610, ORUFI12G20620, ORUFI12G20630, ORUFI12G20680, ORUFI12G20690, ORUFI12G20750, ORUFI12G20770, ORUFI12G20830, ORUFI12G20850, ORUFI12G20860, ORUFI12G20880, ORUFI12G20890, ORUFI12G20900,
ORUFI12G20920, ORUFI12G20940, ORUFI12G20960, ORUFI12G20970, ORUFI12G20990, ORUFI12G21000, ORUFI12G21010, ORUFI12G21030, ORUFI12G21040, ORUFI12G21060, ORUFI12G21090, ORUFI12G21100, ORUFI12G21110, ORUFI12G21120, ORUFI12G21130, ORUFI12G21150, ORUFI12G21180, ORUFI12G21190, ORUFI12G21210, ORUFI12G21220, ORUFI12G21250, ORUFI12G21310, ORUFI12G21350, ORUFI12G21360, ORUFI12G21370,
ORUFI12G21380, ORUFI12G21400, ORUFI12G21410, ORUFI12G21420, ORUFI12G21430, ORUFI12G21440, ORUFI12G21450, ORUFI12G21470, ORUFI12G21510, ORUFI12G21530, ORUFI12G21540, ORUFI12G21550, ORUFI12G21560, ORUFI12G21590, ORUFI12G21610, ORUFI12G21620, ORUFI12G21690, ORUFI12G21700, ORUFI12G21730, ORUFI12G21870, ORUFI12G21910, ORUFI12G21920, ORUFI12G21930, ORUFI12G21940, ORUFI12G21960,
ORUFI12G22000, ORUFI12G22010, ORUFI12G22020, ORUFI12G22030, ORUFI12G22050, ORUFI12G22070, ORUFI12G22170, ORUFI12G22200, ORUFI12G22210, ORUFI12G22220, ORUFI12G22260, ORUFI12G22270, ORUFI12G22340, ORUFI12G22350, ORUFI12G22360, ORUFI12G22390, ORUFI12G22410, ORUFI12G22450, ORUFI12G22460, ORUFI12G22480, ORUFI12G22550, ORUFI12G22580, ORUFI12G22590, ORUFI12G22640, ORUFI12G22650,
ORUFI12G22660
